Glycogen biosynthesis in Streptomyces aurantiacus

Class: Glycan biosynthesis. Proteins placed by automatic annotation (unreviewed entries).

Member: glucose-1-phosphate adenylyltransferase (EC 2.7.7.27). Genes: glgC (GCM10017557_09120, A0A7G1NS11)
  alpha-D-glucose 1-phosphate + ATP + H(+) = ADP-alpha-D-glucose + diphosphate [RHEA:12120]
Member: maltokinase (EC 2.7.1.175). Genes: GCM10017557_24710 (A0A7G1NY95), GCM10017557_77160 (A0A7G1PG94)
  D-maltose + ATP = alpha-maltose 1-phosphate + ADP + H(+) [RHEA:31915]
Other members. Genes: glgB1 (GCM10017557_24720, A0A7G1NW43), glgB2 (GCM10017557_77150, A0A7G1PG96)
